Sulfur metabolism - Dickeya dianthicola
KEGG pathway ddq00920
Organism: Dickeya dianthicola (Prokaryotes > Bacteria > Enterobacteria > Dickeya)
Projected from a reference pathway through KEGG orthologs, so not all of it need apply to this organism.
Class: Metabolism > Energy metabolism

Sulfur is an essential element for life and the metabolism of organic sulfur compounds plays an important role in the global sulfur cycle. Sulfur occurs in various oxidation states ranging from +6 in sulfate to -2 in sulfide (H2S). Sulfate reduction can occur in both an energy consuming assimilatory pathway and an energy producing dissimilatory pathway. The assimilatory pathway, which is found in a wide range of organisms, produces reduced sulfur compounds for the biosynthesis of S-containing amino acids and does not lead to direct excretion of sulfide. In the dissimilatory pathway, which is restricted to obligatory anaerobic bacterial and archaeal lineages, sulfate (or sulfur) is the terminal electron acceptor of the respiratory chain producing large quantities of inorganic sulfide. Both pathways start from the activation of sulfate by reaction with ATP to form adenylyl sulfate (APS). In the assimilatory pathway APS is converted to 3'-phosphoadenylyl sulfate (PAPS) and then reduced to sulfite, and sulfite is further reduced to sulfide by the assimilatory sulfite reductase. In the dissimilatory pathway APS is directly reduced to sulfite, and sulfite is further reduced to sulfide by the dissimilatory sulfite reductase. The capacity for oxidation of sulfur is quite widespread among bacteria and archaea, comprising phototrophs and chemolithoautotrophs. The SOX (sulfur-oxidation) system is a well-known sulfur oxidation pathway and is found in both photosynthetic and non-photosynthetic sulfur-oxidizing bacteria. Green sulfur bacteria and purple sulfur bacteria carry out anoxygenic photosynthesis with reduced sulfur compounds such as sulfide and elemental sulfur, as well as thiosulfate (in some species with the SOX system), as the electron donor for photoautotrophic growth. In some chemolithoautotrophic sulfur oxidizers (such as Thiobacillus denitrificans), it has been suggested that dissimilatory sulfur reduction enzymes operate in the reverse direction, forming a sulfur oxidation pathway from sulfite to APS and then to sulfate.

Assimilatory sulfate reduction, sulfate => H2S (module M00176, complete in this genome)
Step 1: Sulfate <=> Adenylyl sulfate. ATP + Sulfate <=> Diphosphate + Adenylyl sulfate (R00529, EC 2.7.7.4). Catalysed by sulfate adenylyltransferase subunit 1: DDI_3272; sulfate adenylyltransferase subunit 2: DDI_3273.
Step 2: Adenylyl sulfate => 3'-Phosphoadenylyl sulfate. ATP + Adenylyl sulfate <=> ADP + 3'-Phosphoadenylyl sulfate (R00509, EC 2.7.1.25). Catalysed by adenylylsulfate kinase: DDI_3271.
Step 3: 3'-Phosphoadenylyl sulfate => Sulfite. Thioredoxin + 3'-Phosphoadenylyl sulfate <=> Thioredoxin disulfide + Sulfite + Adenosine 3',5'-bisphosphate (R02021, EC 1.8.4.8). Catalysed by phosphoadenosine phosphosulfate reductase: DDI_3275.
Step 4: Sulfite <=> Hydrogen sulfide. Hydrogen sulfide + 3 NADP+ + 3 H2O <=> Sulfite + 3 NADPH + 3 H+ (R00858, EC 1.8.1.2). Catalysed by sulfite reductase (NADPH) flavoprotein alpha-component: DDI_3277; sulfite reductase (NADPH) hemoprotein beta-component: DDI_3276.

Cysteine biosynthesis, serine => cysteine (module M00021, complete in this genome)
Step 1: L-Serine => O-Acetyl-L-serine. L-Serine + Acetyl-CoA <=> O-Acetyl-L-serine + CoA (R00586, EC 2.3.1.30). Catalysed by serine O-acetyltransferase: DDI_4496.
Step 2: O-Acetyl-L-serine + Hydrogen sulfide => L-Cysteine. O-Acetyl-L-serine + Hydrogen sulfide <=> L-Cysteine + Acetate (R00897, EC 2.5.1.47). Catalysed by cysteine synthase: DDI_0899.

Further reactions
- 3'-Phosphoadenylyl sulfate => Adenylyl sulfate. 3'-Phosphoadenylyl sulfate + H2O <=> Adenylyl sulfate + Orthophosphate (R00508, EC 3.1.3.7). Catalysed by 3'(2'), 5'-bisphosphate nucleotidase: DDI_3329.
- O-Succinyl-L-homoserine + Hydrogen sulfide => Succinate + L-Homocysteine. O-Succinyl-L-homoserine + Hydrogen sulfide <=> L-Homocysteine + Succinate (R01288, EC 2.5.1.48). Catalysed by cystathionine gamma-synthase: DDI_4045.
- Thiosulfate => Sulfite. Thiosulfate + Cyanide ion <=> Sulfite + Thiocyanate (R01931, EC 2.8.1.1). Catalysed by thiosulfate/3-mercaptopyruvate sulfurtransferase: DDI_2988; thiosulfate sulfurtransferase: DDI_3937.
- L-Homoserine => O-Succinyl-L-homoserine. Succinyl-CoA + L-Homoserine <=> CoA + O-Succinyl-L-homoserine (R01777, EC 2.3.1.46). Catalysed by homoserine O-acetyltransferase/O-succinyltransferase: DDI_0160; homoserine O-succinyltransferase/O-acetyltransferase: DDI_3807.
- Alkanesulfonate => Sulfite. Alkanesulfonate + Reduced FMN + Oxygen <=> Aldehyde + FMN + Sulfite + H2O (R07210, EC 1.14.14.5). Catalysed by FMN reductase: DDI_2444; alkanesulfonate monooxygenase: DDI_2446.
- Methanesulfonic acid => Sulfite. Methanesulfonic acid + Reduced FMN + Oxygen <=> FMN + Sulfite + H2O + Formaldehyde (R10206, EC 1.14.14.34, 1.14.14.5). Catalysed by FMN reductase: DDI_2444; alkanesulfonate monooxygenase: DDI_2446.

Other genes on the map
- DDI_3074: Sulfate and thiosulfate import ATP-bindin protein CysA [K02045; EC 7.3.2.3]
- DDI_3076: Sulfate transport system permease protein CysT [K02046]
- DDI_3075: Sulfate transport system permease protein CysW [K02047]
- DDI_1236: ABC-type nitrate/sulfonate/bicarbonat transport systems, periplasmic component [K15553]
- DDI_1317: Alkanesulfonates-binding protein [K15553]
- DDI_1334: Alkanesulfonates-binding protein [K15553]
- DDI_2445: Alkanesulfonates-binding protein [K15553]
- DDI_1234: Taurine transport system permease protein TauC [K15554]
- DDI_1312: Alkanesulfonates transport system permeas protein [K15554]
- DDI_1333: Alkanesulfonates transport system permeas protein [K15554]
- DDI_2447: Alkanesulfonates transport system permeas protein [K15554]
- DDI_1235: Alkanesulfonates ABC transporter ATP-bindin protein [K15555; EC 7.6.2.14]
- DDI_1332: Alkanesulfonates ABC transporter ATP-bindin protein [K15555; EC 7.6.2.14]
- DDI_2448: Alkanesulfonates ABC transporter ATP-bindin protein [K15555; EC 7.6.2.14]
- DDI_3077: Sulfate and thiosulfate binding protein CysP [K23163]

Modules complete in this genome
- Cysteine biosynthesis, serine => cysteine (M00021)
- Assimilatory sulfate reduction, sulfate => H2S (M00176)
